EMBL GEMs Pseudovibrio hongkongensis UST20140214 015B: Carbohydrates and related molecules
Organism: Pseudovibrio hongkongensis UST20140214 015B
5 reactions and 2 genes.
The model file names no subsystems; reactions are grouped by the subsystem or pathway that their identifiers have in BiGG, VMH, KEGG or MetaCyc, so a group may be only a fragment of its pathway.

1. Glyoxalate carboligase, EC 4.1.1.47
   2 Glyoxylate + H+ → CO2 + 2 Hydroxy 3 oxopropanoate  (cytosol)

2. 2 hydroxy 3 oxopropionate reductase  NAD, EC 1.1.1, 1.1.1.60
   (R)-Glycerate + NAD+ ⇌ H+ + NADH + 2 Hydroxy 3 oxopropanoate  (cytosol)
   Genes: WP_068316920.1

3. Inositol catabolic reactions  lumped
   ATP + 2-Inosose → ADP + Dihydroxyacetone phosphate + 2 H+ + Malonate semialdehyde  (cytosol)

4. Methyl cis aconitase
   2-Methylcitrate ⇌ Methylisocitrate  (cytosol)

5. Maltodextrin glucosidase  dextrin
   2 H2O + Dextrin → 2 D-Glucose  (cytosol)
   Genes: WP_068311918.1

Genes: WP_068316920.1, WP_068311918.1